GMP biosynthesis in Pararobbsia silviterrae

Class: Purine metabolism. Proteins placed by automatic annotation (unreviewed entries).

Sub-pathway: GMP from XMP (L-Gln route)
Step 1 of 1: GMP synthase (glutamine-hydrolyzing) (EC 6.3.5.2). Genes: guaA (D7S86_13585, A0A494XVT1)
  XMP + L-glutamine + ATP + H2O = GMP + L-glutamate + AMP + diphosphate + 2 H(+) [RHEA:11680]
